One subsystem of Path2Models BMID000000141663, a genome-scale metabolic model of Cronobacter turicensis (strain DSM 18703 / LMG 23827 / z3032): 33 reactions and 44 genes.
The model assigns no subsystems; reactions are grouped by the KEGG pathway of their KEGG reaction, so a group may be only a fragment of its pathway. Arrows are two-way because the pipeline did not curate directions.

1. alpha-D-Glucose 1-phosphate 1,6-phosphomutase, EC 5.4.2.10, 5.4.2.2, 5.4.2.5, 5.4.2.6, 5.4.2.8
   alpha-D-glucose 6-phosphate(2-) ⇌ alpha-D-glucose 1-phosphate(2-)  (intracellular)
   Genes: CTU_13060 or MetaCyc_GI0P_1354_MONOMER

2. UTP:alpha-D-glucose-1-phosphate uridylyltransferase, EC 2.7.7.9
   H(+) + diphosphate(3-) + UDP-D-glucose(2-) ⇌ H(+) + UTP (3-) + alpha-D-glucose 1-phosphate(2-)  (intracellular)
   Genes: CTU_23890 or CTU_27390 or MetaCyc_GI0P_2447_MONOMER or MetaCyc_GI0P_2807_MONOMER

3. UDP-glucose:alpha-D-galactose-1-phosphate uridylyltransferase, EC 2.7.7.12
   alpha-D-galactose 1-phosphate(2-) + UDP-D-glucose(2-) ⇌ alpha-D-glucose 1-phosphate(2-) + UDP-alpha-D-galactose  (intracellular)
   Genes: CTU_13580 or MetaCyc_GI0P_1411_MONOMER

4. UDP-glucose 4-epimerase, EC 5.1.3.2
   UDP-D-glucose(2-) ⇌ UDP-alpha-D-galactose  (intracellular)
   Genes: CTU_13590 or MetaCyc_GI0P_643_MONOMER or MetaCyc_GI0P_1412_MONOMER or MetaCyc_GI0P_2799_MONOMER

5. UTP:alpha-D-galactose-1-phosphate uridylyltransferase, EC 2.7.7.10
   H(+) + diphosphate(3-) + UDP-alpha-D-galactose ⇌ H(+) + UTP (3-) + alpha-D-galactose 1-phosphate(2-)  (intracellular)
   Genes: CTU_13580 or MetaCyc_GI0P_1411_MONOMER

6. ATP:D-galactose 1-phosphotransferase, EC 2.7.1.6
   H(+) + alpha-D-galactose 1-phosphate(2-) + ADP ⇌ ATP + D-galactopyranose  (intracellular)
   Genes: CTU_13570

7. R03634, EC 3.2.1.22
   raffinose + D-galactopyranose ⇌ stachyose + H2O  (intracellular)
   Genes: CTU_01500

8. Stachyose fructohydrolase, EC 3.2.1.26
   stachyose + H2O ⇌ beta-D-fructofuranose + manninotriose  (intracellular)
   Genes: CTU_04460

9. R05549, EC 3.2.1.22
   melibiose + D-galactopyranose ⇌ manninotriose + H2O  (intracellular)
   Genes: CTU_01500

10. sucrose glucohydrolase, EC 3.2.1.10, 3.2.1.20, 3.2.1.26, 3.2.1.48
   sucrose + H2O ⇌ beta-D-fructofuranose + D-glucopyranose  (intracellular)
   Genes: CTU_09790 or CTU_12520 or CTU_14290 or CTU_41780 or CTU_12510

11. Raffinose fructohydrolase, EC 3.2.1.26
   H2O + raffinose ⇌ melibiose + beta-D-fructofuranose  (intracellular)
   Genes: CTU_04460

12. melibiose galactohydrolase, EC 3.2.1.20, 3.2.1.22
   melibiose + H2O ⇌ D-glucopyranose + D-galactopyranose  (intracellular)
   Genes: CTU_01500

13. Raffinose galactohydrolase, EC 3.2.1.22
   H2O + raffinose ⇌ sucrose + D-galactopyranose  (intracellular)
   Genes: CTU_01500

14. Galactosylglycerol galactohydrolase, EC 3.2.1.22
   H2O + 3-beta-D-galactosyl-sn-glycerol ⇌ alditol + D-galactopyranose  (intracellular)
   Genes: CTU_01500

15. Epimelibiose galactohydrolase, EC 3.2.1.22
   H2O + Epimelibiose ⇌ D-mannopyranose + D-galactopyranose  (intracellular)
   Genes: CTU_01500

16. Melibiitol galactohydrolase, EC 3.2.1.22
   H2O + 1-O-β-D-glucopyranosyl-D-mannitol ⇌ D-glucitol + D-galactopyranose  (intracellular)
   Genes: CTU_01500

17. 3-O-alpha-D-Galactosyl-1D-myo-inositol galactohydrolase, EC 3.2.1.22
   H2O + alpha-D-galactosyl-(1->3)-1D-myo-inositol ⇌ myo-inositol + D-galactopyranose  (intracellular)
   Genes: CTU_01500

18. Lactose galactohydrolase, EC 3.2.1.108, 3.2.1.23
   H2O + lactose ⇌ D-galactopyranose + alpha-D-glucose  (intracellular)
   Genes: CTU_08870

19. ATP:alpha-D-glucose 6-phosphotransferase, EC 2.7.1.1, 2.7.1.2
   H(+) + alpha-D-glucose 6-phosphate(2-) + ADP ⇌ ATP + alpha-D-glucose  (intracellular)
   Genes: CTU_29960

20. alpha-D-Glucose 6-phosphate phosphohydrolase, EC 3.1.3.9
   H2O + alpha-D-glucose 6-phosphate(2-) ⇌ phosphate + alpha-D-glucose  (intracellular)
   Genes: CTU_29960

21. Galactan galactohydrolase, EC 3.2.1.23
   H2O + galactan ⇌ galactan + D-galactopyranose  (intracellular)
   Genes: CTU_05490 or CTU_08870

22. UTP:D-Tagatose 6-phosphate 1-phosphotransferase, EC 2.7.1.11
   2 H(+) + D-tagatose 1,6-bisphosphate + UDP ⇌ UTP (3-) + D-tagatofuranose 6-phosphate(2-)  (intracellular)
   Genes: CTU_18360 or CTU_41100

23. Galactitol-1-phosphate:NAD oxidoreductase, EC 1.1.1.-, 1.1.1.251
   H(+) + NADH(2-) + D-tagatofuranose 6-phosphate(2-) ⇌ galactitol 1-phosphate + NAD(+)  (intracellular)
   Genes: CTU_04350

24. Protein-N(pai)-phosphohistidine:sugar N(pai)-phosphotransferase, EC 2.7.1.69
   2 H(+) + galactitol 1-phosphate + Protein histidine ⇌ galactitol + Protein N(pi)-phospho-L-histidine  (intracellular)
   Genes: CTU_04360 or CTU_04370 or CTU_04380

25. ATP:D-tagatose-6-phosphate 1-phosphotransferase, EC 2.7.1.11, 2.7.1.144, 2.7.1.145, 2.7.1.56
   H(+) + D-tagatose 1,6-bisphosphate + ADP ⇌ ATP + D-tagatofuranose 6-phosphate(2-)  (intracellular)
   Genes: CTU_18360 or CTU_41100 or MetaCyc_GI0P_468_MONOMER

26. CTP:D-Tagatose 6-phosphate 1-phosphotransferase, EC 2.7.1.11
   2 H(+) + D-tagatose 1,6-bisphosphate + CDP ⇌ CTP(3-) + D-tagatofuranose 6-phosphate(2-)  (intracellular)
   Genes: CTU_18360 or CTU_41100

27. ITP:D-Tagatose 6-phosphate 1-phosphotransferase, EC 2.7.1.11
   2 H(+) + D-tagatose 1,6-bisphosphate + IDP ⇌ ITP(3-) + D-tagatofuranose 6-phosphate(2-)  (intracellular)
   Genes: CTU_18360 or CTU_41100

28. D-tagatose 1,6-bisphosphate D-glyceraldehyde-3-phosphate-lyase (glycerone-phosphate-forming), EC 4.1.2.40
   D-tagatose 1,6-bisphosphate ⇌ D-glyceraldehyde 3-phosphate + glycerone phosphate  (intracellular)
   Genes: CTU_04390 or CTU_04400 or MetaCyc_GI0P_469_MONOMER or MetaCyc_GI0P_4276_MONOMER

29. 2-dehydro-3-deoxy-D-galactonate-6-phosphate D-glyceraldehyde-3-phosphate-lyase (pyruvate-forming), EC 4.1.2.21
   pyruvate + D-glyceraldehyde 3-phosphate ⇌ 6-phosphonato-2-dehydro-3-deoxy-D-galactate(3-)  (intracellular)
   Genes: CTU_00460 or CTU_06620 or MetaCyc_GI0P_47_MONOMER

30. ATP:2-dehydro-3-deoxy-galactonokinase, EC 2.7.1.58
   H(+) + ADP + 6-phosphonato-2-dehydro-3-deoxy-D-galactate(3-) ⇌ 2-dehydro-3-deoxy-D-galactonate + ATP  (intracellular)
   Genes: CTU_00450 or CTU_06630 or MetaCyc_GI0P_46_MONOMER

31. D-Galactonate hydro-lyase, EC 4.2.1.6
   D-galactonate ⇌ 2-dehydro-3-deoxy-D-galactonate + H2O  (intracellular)
   Genes: CTU_00470 or MetaCyc_GI0P_48_MONOMER

32. Lactose 6-phosphate 6-phosphogalactohydrolase, EC 3.2.1.85
   H2O + lactose 6-phosphate ⇌ beta-D-glucose + D-galactose 6-phosphate  (intracellular)
   Genes: MetaCyc_GI0P_3480_MONOMER

33. N-acetyl-D-galactosamine 6-phosphate amidohydrolase, EC 3.5.1.25
   H2O + N-acetyl-D-galactosamine 6-phosphate ⇌ acetate + D-galactosamine 6-phosphate  (intracellular)
   Genes: MetaCyc_GI0P_1339_MONOMER

Subsystem: Galactose metabolism